Threonine biosynthesis in Kosmotoga olearia TBF 19.5.1

Genome GCF_000023325.1 (Thermotogota); 1 of 3 orthologous groups present.

- ThrC, Threonine synthase (COG0498; EC 4.2.3.1): KOLE_RS01840 (WP_012744870.1, 475 aa), KOLE_RS10485 (WP_015869393.1, 419 aa)
Not found in this genome: ThrB (COG0083), SrkA (COG2334)
